Organism: Marinithermofilum abyssi. Proteins placed by automatic annotation (unreviewed entries).

Sub-pathway: D-alanine from L-alanine
Step 1 of 1: alanine racemase (EC 5.1.1.1). Genes: GCM10011571_27450 (A0A8J2YAY3)
  L-alanine = D-alanine [RHEA:20249]

Pathway: D-alanine biosynthesis (amino-acid biosynthesis) in Marinithermofilum abyssi.
